# Phenylalanine metabolism - Tepidibacter aestuarii
KEGG pathway teb00360
Organism: Tepidibacter aestuarii (Prokaryotes > Bacteria > Clostridia > Tepidibacter)
Projected from a reference pathway through KEGG orthologs, so not all of it need apply to this organism.
Class: Metabolism > Amino acid metabolism

Reactions
- (3S)-3-Hydroxyadipyl-CoA => 3-Oxoadipyl-CoA. (3S)-3-Hydroxyadipyl-CoA + NAD+ <=> 3-Oxoadipyl-CoA + NADH + H+ (R06941, EC 1.1.1.157). Catalysed by 3-hydroxybutyryl-CoA dehydrogenase: mmgB (T8CH_2396).
- trans-Cinnamate => Phenylpropanoate. Phenylpropanoate + NAD+ <=> trans-Cinnamate + NADH + H+ (R02252, EC 1.3.1.31). Catalysed by 2-enoate reductase: fldZ (T8CH_1645).
- Phenylpyruvate <=> L-Phenylalanine. L-Phenylalanine + 2-Oxoglutarate <=> Phenylpyruvate + L-Glutamate (R00694, EC 2.6.1.1, 2.6.1.9). Catalysed by aspartate aminotransferase: T8CH_0079, aspB (T8CH_1831), lysN (T8CH_1885), aspB (T8CH_2669), aspB (T8CH_P0013); histidinol-phosphate aminotransferase: hisC (T8CH_1195), hisC (T8CH_2005), hisC (T8CH_3017).
- L-Phenylalanine => N-Acetyl-L-phenylalanine. Acetyl-CoA + L-Phenylalanine <=> CoA + N-Acetyl-L-phenylalanine (R00693, EC 2.3.1.53). Catalysed by L-phenylalanine/L-methionine N-acetyltransferase: T8CH_3325.
- L-Phenylalanine => Phenethylamine. L-Phenylalanine <=> Phenethylamine + CO2 (R00699, EC 4.1.1.28). Catalysed by aromatic-L-amino-acid/L-tryptophan decarboxylase: T8CH_1960.
- Phenethylamine <=> Phenylacetaldehyde. Phenethylamine + Oxygen + H2O <=> Phenylacetaldehyde + Ammonia + Hydrogen peroxide (R02613, EC 1.4.3.4). Catalysed by monoamine oxidase: T8CH_0713.
